Organism: Pontivivens nitratireducens. Proteins placed by automatic annotation (unreviewed entries).

Other members. Genes: G8E03_05900 (A0A6G7VKB6)

Pathway: purine nucleoside salvage (purine metabolism) in Pontivivens nitratireducens.
